# Amino sugar and nucleotide sugar metabolism - Janthinobacterium agaricidamnosum
KEGG pathway jag00520
Organism: Janthinobacterium agaricidamnosum (Prokaryotes > Bacteria > Betaproteobacteria > Janthinobacterium)
The steps and any description are KEGG's general ones. This genome's genes are matched to them by orthology.
Class: Metabolism > Glycan biosynthesis and metabolism

## UDP-MurNAc biosynthesis, Fru-6P => UDP-MurNAc (module M00995, complete in this genome)
1) D-Fructose 6-phosphate => D-Glucosamine 6-phosphate. L-Glutamine + D-Fructose 6-phosphate <=> L-Glutamate + D-Glucosamine 6-phosphate (R00768, EC 2.6.1.16). Catalysed by glutamine---fructose-6-phosphate transaminase (isomerizing): GJA_4147, glmS (GJA_5293).
2) D-Glucosamine 6-phosphate <=> alpha-D-Glucosamine 1-phosphate. alpha-D-Glucosamine 1-phosphate <=> D-Glucosamine 6-phosphate (R02060, EC 5.4.2.10). Catalysed by phosphoglucosamine mutase: glmM (GJA_3197).
3) alpha-D-Glucosamine 1-phosphate => N-Acetyl-alpha-D-glucosamine 1-phosphate. Acetyl-CoA + alpha-D-Glucosamine 1-phosphate <=> CoA + N-Acetyl-alpha-D-glucosamine 1-phosphate (R05332, EC 2.3.1.157). Catalysed by bifunctional UDP-N-acetylglucosamine pyrophosphorylase / glucosamine-1-phosphate N-acetyltransferase: glmU (GJA_5290).
4) N-Acetyl-alpha-D-glucosamine 1-phosphate => UDP-N-acetyl-alpha-D-glucosamine. UTP + N-Acetyl-alpha-D-glucosamine 1-phosphate <=> Diphosphate + UDP-N-acetyl-alpha-D-glucosamine (R00416, EC 2.7.7.23). Catalysed by bifunctional UDP-N-acetylglucosamine pyrophosphorylase / glucosamine-1-phosphate N-acetyltransferase: glmU.
5) UDP-N-acetyl-alpha-D-glucosamine => UDP-N-acetyl-3-(1-carboxyvinyl)-D-glucosamine. Phosphoenolpyruvate + UDP-N-acetyl-alpha-D-glucosamine <=> UDP-N-acetyl-3-(1-carboxyvinyl)-D-glucosamine + Orthophosphate (R00660, EC 2.5.1.7). Catalysed by UDP-N-acetylglucosamine 1-carboxyvinyltransferase: murA (GJA_68).
6) UDP-N-acetyl-3-(1-carboxyvinyl)-D-glucosamine => UDP-N-acetylmuramate. UDP-N-acetylmuramate + NAD+ <=> UDP-N-acetyl-3-(1-carboxyvinyl)-D-glucosamine + NADH + H+ (R03191, EC 1.3.1.98). Catalysed by UDP-N-acetylmuramate dehydrogenase: murB (GJA_3913). Alternatively: UDP-N-acetylmuramate + NADP+ <=> UDP-N-acetyl-3-(1-carboxyvinyl)-D-glucosamine + NADPH + H+ (R03192, EC 1.3.1.98). Catalysed by UDP-N-acetylmuramate dehydrogenase: murB.

## UDP-MurNAc biosynthesis, anhMurNAc => UDP-MurNAc (module M00996, complete in this genome)
1) 1,6-Anhydro-N-acetyl-beta-muramate => N-Acetylmuramic acid 6-phosphate. ATP + 1,6-Anhydro-N-acetyl-beta-muramate + H2O <=> ADP + N-Acetylmuramic acid 6-phosphate (R12755, EC 2.7.1.170). Catalysed by anhydro-N-acetylmuramic acid kinase: anmK (GJA_4599).
2) N-Acetylmuramic acid 6-phosphate => N-Acetylmuramate. N-Acetylmuramic acid 6-phosphate + H2O <=> N-Acetylmuramate + Orthophosphate (R11785, EC 3.1.3.105). Catalysed by N-acetyl-D-muramate 6-phosphate phosphatase: GJA_4098.
3) N-Acetylmuramate => N-Acetylmuramic acid alpha-1-phosphate. N-Acetylmuramate + ATP <=> N-Acetylmuramic acid alpha-1-phosphate + ADP (R11024, EC 2.7.1.221). Catalysed by N-acetylmuramate 1-kinase: GJA_372.
4) N-Acetylmuramic acid alpha-1-phosphate => UDP-N-acetylmuramate. N-Acetylmuramic acid alpha-1-phosphate + UTP <=> UDP-N-acetylmuramate + Diphosphate (R11025, EC 2.7.7.99). Catalysed by N-acetyl-alpha-D-muramate 1-phosphate uridylyltransferase: GJA_371.

## UDP-Glc biosynthesis, Glc => UDP-Glc (module M00549, complete in this genome)
1) alpha-D-Glucose => alpha-D-Glucose 6-phosphate. ATP + alpha-D-Glucose <=> ADP + alpha-D-Glucose 6-phosphate (R01786, EC 2.7.1.2). Catalysed by glucokinase: glk (GJA_2998), glk (GJA_4297).
2) alpha-D-Glucose 6-phosphate <=> D-Glucose 1-phosphate. D-Glucose 1-phosphate <=> alpha-D-Glucose 6-phosphate (R00959, EC 5.4.2.2). Catalysed by phosphoglucomutase: pgm (GJA_1068); phosphomannomutase / phosphoglucomutase: GJA_788.
3) D-Glucose 1-phosphate <=> UDP-glucose. UTP + D-Glucose 1-phosphate <=> Diphosphate + UDP-glucose (R00289, EC 2.7.7.9). Catalysed by UTP--glucose-1-phosphate uridylyltransferase: galU (GJA_2812); UTP---glucose-1-phosphate uridylyltransferase: GJA_3983.

## GDP-Man biosynthesis, Fru-6P => GDP-Man (module M01000, complete in this genome)
1) D-Fructose 6-phosphate <=> D-Mannose 6-phosphate. D-Mannose 6-phosphate <=> D-Fructose 6-phosphate (R00772, EC 5.3.1.8). Catalysed by mannose-1-phosphate guanylyltransferase / mannose-6-phosphate isomerase: GJA_3982.
2) D-Mannose 6-phosphate <=> D-Mannose 1-phosphate (R01818, EC 5.4.2.8). Catalysed by phosphomannomutase / phosphoglucomutase: GJA_788.
3) D-Mannose 1-phosphate <=> GDP-mannose. GTP + D-Mannose 1-phosphate <=> Diphosphate + GDP-mannose (R00885, EC 2.7.7.13). Catalysed by mannose-1-phosphate guanylyltransferase / mannose-6-phosphate isomerase: GJA_3982.

## UDP-Gal biosynthesis, Gal => UDP-Gal (module M00554, complete in this genome)
1) alpha-D-Galactose => alpha-D-Galactose 1-phosphate. ATP + alpha-D-Galactose <=> ADP + alpha-D-Galactose 1-phosphate (R01092, EC 2.7.1.6). Catalysed by galactokinase: galK (GJA_4232).
2) alpha-D-Galactose 1-phosphate <=> UDP-alpha-D-galactose. UDP-glucose + alpha-D-Galactose 1-phosphate <=> D-Glucose 1-phosphate + UDP-alpha-D-galactose (R00955, EC 2.7.7.12). Catalysed by UDPglucose--hexose-1-phosphate uridylyltransferase: galT (GJA_4234).

## Further reactions
* UDP-glucose => UDP-glucuronate. UDP-glucose + H2O + 2 NAD+ <=> UDP-glucuronate + 2 NADH + 2 H+ (R00286, EC 1.1.1.22). Catalysed by UDPglucose 6-dehydrogenase: GJA_4083.
* UDP-glucose <=> UDP-alpha-D-galactose (R00291, EC 5.1.3.2). Catalysed by UDP-glucose 4-epimerase: galE (GJA_3984).
* UDP-N-acetyl-alpha-D-glucosamine <=> UDP-N-acetyl-D-galactosamine (R00418, EC 5.1.3.7). Catalysed by UDP-N-acetylglucosamine/UDP-N-acetyl-alpha-D-glucosaminouronate 4-epimerase: wbgU (GJA_2626).
* UDP-N-acetyl-alpha-D-glucosamine <=> UDP-N-acetyl-D-mannosamine (R00420, EC 5.1.3.14). Catalysed by UDP-N-acetylglucosamine 2-epimerase (non-hydrolysing): GJA_2637.
* Chitin => N-Acetyl-D-glucosamine. Chitin + H2O <=> N-Acetyl-D-glucosamine + Chitin (R01206, EC 3.2.1.14). Catalysed by chitinase: endo_I (GJA_1462), GJA_3469, chiA (GJA_4040), GJA_4156.
* N-Acetyl-D-glucosamine 6-phosphate => D-Glucosamine 6-phosphate. N-Acetyl-D-glucosamine 6-phosphate + H2O <=> D-Glucosamine 6-phosphate + Acetate (R02059, EC 3.5.1.25). Catalysed by N-acetylglucosamine-6-phosphate deacetylase: nagA (GJA_4146).
* N-Acetyl-D-glucosamine => N-Acetyl-alpha-D-glucosamine 1-phosphate. N-Acetyl-D-glucosamine + ATP <=> N-Acetyl-alpha-D-glucosamine 1-phosphate + ADP (R08968, EC 2.7.1.162, 2.7.1.-). Catalysed by N-acetylmuramate 1-kinase: GJA_372.
* D-Glucosamine => D-Glucosamine 6-phosphate. ATP + D-Glucosamine <=> ADP + D-Glucosamine 6-phosphate (R01961, EC 2.7.1.8). Catalysed by glucosamine kinase: GJA_4144.
* Chitosan => D-Glucosaminide. Chitosan + H2O <=> D-Glucosaminide + Chitosan (R02833, EC 3.2.1.132). Catalysed by chitosanase: csn (GJA_1109), csn (GJA_1110), csn (GJA_1111), csn (GJA_1112), csn (GJA_1802), csn (GJA_1803).
* Chitin => Chitobiose. Chitin + H2O <=> Chitobiose + Chitin (R02334, EC 3.2.1.14). Catalysed by chitinase: endo_I, GJA_3469, chiA, GJA_4156.
* Chitobiose => N-Acetyl-D-glucosamine. Chitobiose + H2O <=> 2 N-Acetyl-D-glucosamine (R00022, EC 3.2.1.52). Catalysed by beta-N-acetylhexosaminidase: GJA_350.
* N-Acetylmuramic acid 6-phosphate <=> N-Acetyl-D-glucosamine 6-phosphate. (R)-Lactate + N-Acetyl-D-glucosamine 6-phosphate <=> N-Acetylmuramic acid 6-phosphate + H2O (R08555, EC 4.2.1.126). Catalysed by N-acetylmuramic acid 6-phosphate etherase: murQ (GJA_23).
* alpha-D-Glucose 6-phosphate <=> beta-D-Fructose 6-phosphate (R02740, EC 5.3.1.9). Catalysed by glucose-6-phosphate isomerase: GPI (GJA_1288).
* alpha-D-Glucose 6-phosphate <=> D-Fructose 6-phosphate (R13199, EC 5.3.1.9). Catalysed by glucose-6-phosphate isomerase: GPI.
* D-Glucose 1-phosphate => dTDP-glucose. dTTP + D-Glucose 1-phosphate <=> Diphosphate + dTDP-glucose (R02328, EC 2.7.7.24). Catalysed by glucose-1-phosphate thymidylyltransferase: rfbA (GJA_927).
* D-Mannose => D-Mannose 6-phosphate. Protein N(pi)-phospho-L-histidine + D-Mannose <=> Protein histidine + D-Mannose 6-phosphate (R02630, EC 2.7.1.191). Catalysed by mannose PTS system EIIA component: GJA_4675.
* GDP-mannose => GDP-D-mannuronate. GDP-mannose + H2O + 2 NAD+ <=> GDP-D-mannuronate + 2 NADH + 2 H+ (R00880, EC 1.1.1.132). Catalysed by GDP-mannose 6-dehydrogenase: algD (GJA_3986).
* D-Fructose => D-Fructose 6-phosphate. ATP + D-Fructose <=> ADP + D-Fructose 6-phosphate (R00760, EC 2.7.1.4). Catalysed by fructokinase: GJA_2999.

## Modules complete in this genome
* UDP-Glc biosynthesis, Glc => UDP-Glc (M00549)
* UDP-Gal biosynthesis, Gal => UDP-Gal (M00554)
* UDP-GlcNAc biosynthesis, prokaryotes, Fru-6P => UDP-GlcNAc (M00909)
* UDP-MurNAc biosynthesis, Fru-6P => UDP-MurNAc (M00995)
* UDP-MurNAc biosynthesis, anhMurNAc => UDP-MurNAc (M00996)
* GDP-Man biosynthesis, Fru-6P => GDP-Man (M01000)
